Organism: Burkholderia seminalis. Proteins placed by automatic annotation (unreviewed entries).

Sub-pathway: oxaloacetate from (S)-malate (quinone route)
Step 1 of 1: malate dehydrogenase (quinone) (EC 1.1.5.4). Genes: mqo (DT99_017260, A0A8A8DAV6)
  (S)-malate + a quinone = a quinol + oxaloacetate [RHEA:46012]

Sub-pathway: isocitrate from oxaloacetate
Step 2 of 2: aconitate hydratase (EC 4.2.1.3). Genes: acnA (DT99_031380, A0A8A8DHL8)
  citrate = D-threo-isocitrate [RHEA:10336]

Not placed at a step:
Other members. Genes: DT99_035135 (A0A8A8DF96), DT99_030750 (A0A8A8DHF9)

Pathway: tricarboxylic acid cycle (carbohydrate metabolism) in Burkholderia seminalis.
